MapMan bin: Lipid metabolism > fatty acid biosynthesis > mitochondrial fatty acid synthase (mtFAS) system > enoyl-ACP reductase (mtER)
Species: Durio zibethinus
Database: MapMan bin assignment (PLAZA 5.0)
Identifier: 5.1.5.7
Parent bin: Lipid metabolism > fatty acid biosynthesis > mitochondrial fatty acid synthase (mtFAS) system

Genes assigned to this bin (1):
- Duzib168G0288
